# Carbon fixation in photosynthetic organisms - Vitreoscilla stercoraria
KEGG pathway vst00710
Organism: Vitreoscilla stercoraria (Prokaryotes > Bacteria > Betaproteobacteria > Vitreoscilla)
Projected from a reference pathway through KEGG orthologs, so not all of it need apply to this organism.
Class: Metabolism > Energy metabolism

CAM (Crassulacean acid metabolism), dark (module M00168, complete in this genome)
1) Phosphoenolpyruvate + CO2 => Oxaloacetate. Orthophosphate + Oxaloacetate <=> H2O + Phosphoenolpyruvate + CO2 (R00345, EC 4.1.1.31). Catalysed by phosphoenolpyruvate carboxylase: ppc (LVJ81_11260).
2) Oxaloacetate => (S)-Malate. (S)-Malate + NAD+ <=> Oxaloacetate + NADH + H+ (R00342, EC 1.1.1.37). Catalysed by malate dehydrogenase: LVJ81_01280.

Reductive pentose phosphate cycle (Calvin cycle) (module M00165, partly present)
1) CO2 + D-Ribulose 1,5-bisphosphate => 3-Phospho-D-glycerate. Reaction R00024. No gene is listed for this step.
2) 3-Phospho-D-glycerate => 3-Phospho-D-glyceroyl phosphate. ATP + 3-Phospho-D-glycerate <=> ADP + 3-Phospho-D-glyceroyl phosphate (R01512, EC 2.7.2.3). Catalysed by phosphoglycerate kinase: LVJ81_00295.
3) 3-Phospho-D-glyceroyl phosphate => D-Glyceraldehyde 3-phosphate. D-Glyceraldehyde 3-phosphate + Orthophosphate + NAD+ <=> 3-Phospho-D-glyceroyl phosphate + NADH + H+ (R01061, EC 1.2.1.12). Catalysed by glyceraldehyde 3-phosphate dehydrogenase (phosphorylating): gap (LVJ81_08645).
4) D-Glyceraldehyde 3-phosphate <=> Glycerone phosphate (R01015, EC 5.3.1.1). Catalysed by triosephosphate isomerase (TIM): tpiA (LVJ81_00535).
5) D-Glyceraldehyde 3-phosphate + Glycerone phosphate => D-Fructose 1,6-bisphosphate. D-Fructose 1,6-bisphosphate <=> Glycerone phosphate + D-Glyceraldehyde 3-phosphate (R01068, EC 4.1.2.13). Catalysed by fructose-bisphosphate aldolase, class II: fba (LVJ81_00395).
6) D-Fructose 1,6-bisphosphate => D-Fructose 6-phosphate. D-Fructose 1,6-bisphosphate + H2O <=> D-Fructose 6-phosphate + Orthophosphate (R00762, EC 3.1.3.11). Catalysed by fructose-1,6-bisphosphatase I: LVJ81_03205.
7) D-Fructose 6-phosphate + D-Glyceraldehyde 3-phosphate <=> D-Erythrose 4-phosphate + D-Xylulose 5-phosphate (R01067, EC 2.2.1.1). Catalysed by transketolase: tkt (LVJ81_09575).
8) D-Erythrose 4-phosphate + Glycerone phosphate => Sedoheptulose 1,7-bisphosphate. Sedoheptulose 1,7-bisphosphate <=> Glycerone phosphate + D-Erythrose 4-phosphate (R01829, EC 4.1.2.13). Catalysed by fructose-bisphosphate aldolase, class II: fba.
9) From the product of step 7: D-Erythrose 4-phosphate + D-Fructose 6-phosphate => Sedoheptulose 7-phosphate + D-Glyceraldehyde 3-phosphate. Sedoheptulose 7-phosphate + D-Glyceraldehyde 3-phosphate <=> D-Erythrose 4-phosphate + D-Fructose 6-phosphate (R08575, EC 2.2.1.2). Catalysed by transaldolase: tal (LVJ81_01705).
10) From the product of step 8: Sedoheptulose 1,7-bisphosphate => Sedoheptulose 7-phosphate. Reaction R01845. No gene is listed for this step.
11) Sedoheptulose 7-phosphate + D-Glyceraldehyde 3-phosphate <=> D-Ribose 5-phosphate + D-Xylulose 5-phosphate (R01641, EC 2.2.1.1). Catalysed by transketolase: tkt.
12) D-Ribose 5-phosphate <=> D-Ribulose 5-phosphate (R01056, EC 5.3.1.6). Catalysed by ribose 5-phosphate isomerase A: rpiA (LVJ81_02100).
13) From the product of step 11: D-Xylulose 5-phosphate => D-Ribulose 5-phosphate. D-Ribulose 5-phosphate <=> D-Xylulose 5-phosphate (R01529, EC 5.1.3.1). Catalysed by ribulose-phosphate 3-epimerase: rpe (LVJ81_08770).
14) D-Ribulose 5-phosphate => D-Ribulose 1,5-bisphosphate. Reaction R01523. No gene is listed for this step.

Further reactions
(S)-Malate <=> Pyruvate + CO2. (S)-Malate + NADP+ <=> Pyruvate + CO2 + NADPH + H+ (R00216, EC 1.1.1.40). Catalysed by malate dehydrogenase (oxaloacetate-decarboxylating)(NADP+): LVJ81_04145.

Modules complete in this genome
CAM (Crassulacean acid metabolism), dark (M00168)
